Synthesis and degradation of ketone bodies in Epilithonimonas vandammei
Subsystem of 2487071.3 (emmamglass/ProbioticsAndWomensHealth), a genome-scale metabolic model of Epilithonimonas vandammei. It holds 3 reactions and 6 genes.
The model file names no subsystems; reactions are grouped by the subsystem or pathway that their identifiers have in BiGG, VMH, KEGG or MetaCyc, so a group may be only a fragment of its pathway.
Gene identifiers with a prefix, such as sazo:D1868_04855, appear to be sequence matches in KEGG and can belong to other species.

- H2O + Acetyl-CoA + Acetoacetyl-CoA → HMG-CoA + CoA + H+ in the cytosol. Hydroxymethylglutaryl Coa Synthase, Mitochondrial (EC 2.3.3.10, 4.1.3.5), encoded by sazo:D1868_04855 or cih:ATE47_10575.
- HMG-CoA → Acetyl-CoA + Acetoacetate in the cytosol. Hydroxymethylglutaryl Coenzyme A Lyase (EC 4.1.3.4), encoded by fba:FIC_00098.
- Acetoacetate + Succinyl-CoA ⇌ Succinate + Acetoacetyl-CoA in the cytosol. Succinyl-Coa:Acetoacetate Coa-Transferase (EC 2.8.3.5), encoded by grs:C7S20_06210 or cil:EG358_09055 or ctak:4412677_00530.

Genes: sazo:D1868_04855, cih:ATE47_10575, fba:FIC_00098, grs:C7S20_06210, cil:EG358_09055, ctak:4412677_00530